Organism: Johnsonella ignava ATCC 51276. Proteins placed by automatic annotation (unreviewed entries).

Sub-pathway: FAD from FMN
Step 1 of 1: FAD synthase (EC 2.7.7.2); riboflavin kinase (EC 2.7.1.26). Genes: HMPREF9333_01016 (G5GHH6)
  FMN + ATP + H(+) = FAD + diphosphate [RHEA:17237]
  riboflavin + ATP = FMN + ADP + H(+) [RHEA:14357]

Pathway: FAD biosynthesis (cofactor biosynthesis) in Johnsonella ignava ATCC 51276.
